Tetrahydrofolate interconversion in Aspergillus versicolor CBS 583.65

Class: One-carbon metabolism. Proteins placed by automatic annotation (unreviewed entries).

Member: glycine hydroxymethyltransferase (EC 2.1.2.1). Genes: ASPVEDRAFT_126550 (A0A1L9PER3), ASPVEDRAFT_27735 (A0A1L9PHQ3)
  (6R)-5,10-methylene-5,6,7,8-tetrahydrofolate + glycine + H2O = (6S)-5,6,7,8-tetrahydrofolate + L-serine [RHEA:15481]
Member: formate--tetrahydrofolate ligase (EC 6.3.4.3). Genes: ASPVEDRAFT_127842 (A0A1L9PF85)
  (6S)-5,6,7,8-tetrahydrofolate + formate + ATP = (6R)-10-formyltetrahydrofolate + ADP + phosphate [RHEA:20221]
Other members. Genes: ASPVEDRAFT_616081 (A0A1L9PI06), ASPVEDRAFT_47197 (A0A1L9Q2K9)
